Organism: Spirodela polyrhiza
Source: MapMan bin assignment (PLAZA 5.0)

Genes assigned to this bin (3):
- Spipo0G0168200
- Spipo11G0024800
- Spipo3G0113700

MapMan bin: Vesicle trafficking > post-Golgi trafficking > vesicle tethering > RAB-GTPase membrane association > RAB-GTPase GDP-dissociation inhibitor (RAB-GDI)
Identifier: 22.3.4.4.2
Parent bin: Vesicle trafficking > post-Golgi trafficking > vesicle tethering > RAB-GTPase membrane association
